# Sulfur relay system - Tepidiforma bonchosmolovskayae
KEGG pathway tbh04122
Organism: Tepidiforma bonchosmolovskayae (Prokaryotes > Bacteria > Chloroflexota > Tepidiforma)
Genes are placed on KEGG's reference pathway by orthology. The organism may not use every step.
Class: Genetic Information Processing > Folding, sorting and degradation

## Interactions and regulation (reference wiring, genes placed by orthology)
- Tbon_04045 [iscS]/Tbon_11325 [iscS] activates Tbon_01205 [TST]/Tbon_07770 [TST]/Tbon_11835 [TST].
- moaD group (moaD, Tbon_00410 [moaD], Tbon_06605 [moaD], Tbon_08085 [moaD], Tbon_11080 [moaD]) binds moeB.
- moaD group activates Tbon_08985 [MOCS2B].
- Tbon_04045 [iscS]/Tbon_11325 [iscS] activates moeB.

## Genes
- Tbon_04045: cysteine desulfurase [K04487; EC 2.8.1.7]
- Tbon_11325: cysteine desulfurase [K04487; EC 2.8.1.7]
- Tbon_01205: sulfurtransferase [K01011; EC 2.8.1.1, 2.8.1.2]
- Tbon_07770: sulfurtransferase [K01011; EC 2.8.1.1, 2.8.1.2]
- Tbon_11835: sulfurtransferase [K01011; EC 2.8.1.1, 2.8.1.2]
- mnmA (Tbon_07415): tRNA 2-thiouridine(34) synthase MnmA [K00566; EC 2.8.1.13]
- Tbon_08985: molybdenum cofactor biosynthesis protein MoaE [K03635; EC 2.8.1.12]
- moaA (Tbon_03100): GTP 3',8-cyclase MoaA [K03639; EC 4.1.99.22]
- Tbon_00410: MoaD/ThiS family protein [K03636]
- Tbon_06605: MoaD/ThiS family protein [K03636]
- Tbon_08085: MoaD/ThiS family protein [K03636]
- moaD (Tbon_08990): molybdopterin converting factor subunit 1 [K03636]
- Tbon_11080: MoaD/ThiS family protein [K03636]
- moeB (Tbon_08080): molybdopterin-synthase adenylyltransferase MoeB [K21147; EC 2.7.7.80, 2.7.7.-, 2.8.1.11, 2.8.1.-]
- moaC (Tbon_08435): cyclic pyranopterin monophosphate synthase MoaC [K03637; EC 4.6.1.17]
- Tbon_07540: cysteine synthase family protein [K21148; EC 2.5.1.113]
- Tbon_08090: cysteine synthase family protein [K21148; EC 2.5.1.113]
- Tbon_03255: M67 family metallopeptidase [K21140; EC 3.13.1.6]
